Entner-Doudoroff pathway in Caballeronia telluris

Class: Carbohydrate metabolism. Proteins placed by automatic annotation (unreviewed entries).

Member: phosphogluconate dehydratase (EC 4.2.1.12). Genes: edd (AWB66_03723, A0A158J3G0)
  6-phospho-D-gluconate = 2-dehydro-3-deoxy-6-phospho-D-gluconate + H2O [RHEA:17277]
